Pathway: Glycine, serine and threonine metabolism - Passer montanus (Eurasian tree sparrow)
KEGG pathway pmoa00260
Organism: Passer montanus (Eurasian tree sparrow) (Eukaryotes > Animals > Birds > Passeriformes)
Derived from the reference map by orthology, which does not show that the pathway is active here.
Class: Metabolism > Amino acid metabolism

Serine is derived from 3-phospho-D-glycerate, an intermediate of glycolysis, and glycine is derived from serine. Threonine is an essential amino acid, which animals cannot synthesize. In bacteria and plants, threonine is derived from aspartate.

Serine biosynthesis, glycerate-3P => serine (module M00020, complete in this genome):
1. 3-Phospho-D-glycerate <=> 3-Phosphonooxypyruvate. 3-Phospho-D-glycerate + NAD+ <=> 3-Phosphonooxypyruvate + NADH + H+ (R01513, EC 1.1.1.95). Catalysed by D-3-phosphoglycerate dehydrogenase / 2-oxoglutarate reductase: PHGDH (120497598).
2. 3-Phosphonooxypyruvate <=> O-Phospho-L-serine. O-Phospho-L-serine + 2-Oxoglutarate <=> 3-Phosphonooxypyruvate + L-Glutamate (R04173, EC 2.6.1.52). Catalysed by phosphoserine aminotransferase: PSAT1 (120512045).
3. O-Phospho-L-serine => L-Serine. O-Phospho-L-serine + H2O <=> L-Serine + Orthophosphate (R00582, EC 3.1.3.3). Catalysed by phosphoserine phosphatase: PSPH (120507817).

Betaine biosynthesis, choline => betaine (module M00555, complete in this genome):
1. Choline => Betaine aldehyde. Choline + Acceptor <=> Betaine aldehyde + Reduced acceptor (R01025, EC 1.1.99.1). Catalysed by choline dehydrogenase: CHDH (120495712).
2. Betaine aldehyde => Betaine. Betaine aldehyde + NAD+ + H2O <=> Betaine + NADH + 2 H+ (R02565, EC 1.2.1.8). Catalysed by aldehyde dehydrogenase family 7 member A1: ALDH7A1 (120513570). Alternatively: Betaine aldehyde + NADP+ + H2O <=> Betaine + NADPH + 2 H+ (R02566, EC 1.2.1.8). Catalysed by aldehyde dehydrogenase family 7 member A1: ALDH7A1.

Glycine cleavage system (module M00621, complete in this genome):
1. Glycine + Lipoylprotein <=> [Protein]-S8-aminomethyldihydrolipoyllysine + CO2 (R03425, EC 1.4.4.2). Catalysed by glycine cleavage system P protein (glycine dehydrogenase): GLDC (120512083).
2. [Protein]-S8-aminomethyldihydrolipoyllysine + Tetrahydrofolate <=> Dihydrolipoylprotein + 5,10-Methylenetetrahydrofolate + Ammonia (R04125, EC 2.1.2.10). Catalysed by glycine cleavage system T protein (aminomethyltransferase): AMT (120495693).
3. Dihydrolipoylprotein => Lipoylprotein. Dihydrolipoylprotein + NAD+ <=> Lipoylprotein + NADH + H+ (R03815, EC 1.8.1.4). Catalysed by dihydrolipoyl dehydrogenase: DLD (120498127).
4. From the substrate of step 2: Glycine + Tetrahydrofolate => Ammonia + 5,10-Methylenetetrahydrofolate. Glycine + Tetrahydrofolate + NAD+ <=> 5,10-Methylenetetrahydrofolate + Ammonia + CO2 + NADH + H+ (R01221, EC 1.4.1.27). Catalysed by glycine cleavage system P protein (glycine dehydrogenase): GLDC; dihydrolipoyl dehydrogenase: DLD; glycine cleavage system T protein (aminomethyltransferase): AMT; glycine cleavage system H protein: GCSH (120508160).

Betaine metabolism, animals, betaine => glycine (module M00974, complete in this genome):
1. Betaine => N,N-Dimethylglycine. Betaine + L-Homocysteine <=> N,N-Dimethylglycine + L-Methionine (R02821, EC 2.1.1.5). Catalysed by betaine-homocysteine S-methyltransferase: 120502442.
2. N,N-Dimethylglycine => Sarcosine. N,N-Dimethylglycine + Tetrahydrofolate + Electron-transferring flavoprotein <=> Sarcosine + 5,10-Methylenetetrahydrofolate + Reduced electron-transferring flavoprotein (R01565, EC 1.5.8.4). Catalysed by dimethylglycine dehydrogenase: DMGDH (120502443).
3. Sarcosine => Glycine. Sarcosine + Tetrahydrofolate + Electron-transferring flavoprotein <=> Glycine + 5,10-Methylenetetrahydrofolate + Reduced electron-transferring flavoprotein (R00611, EC 1.5.8.3). Catalysed by sarcosine dehydrogenase: SARDH (120512467).

Cysteine biosynthesis, homocysteine + serine => cysteine (module M00338, complete in this genome):
1. L-Serine + L-Homocysteine => L-Cystathionine. L-Serine + L-Homocysteine <=> L-Cystathionine + H2O (R01290, EC 4.2.1.22). Catalysed by cystathionine beta-synthase: 120511826, 120511828.
2. L-Cystathionine <=> L-Cysteine. L-Cystathionine + H2O <=> L-Cysteine + Ammonia + 2-Oxobutanoate (R01001, EC 4.4.1.1). Catalysed by cystathionine gamma-lyase: 120502927, 120502929.

Creatine pathway (module M00047, complete in this genome):
1. L-Arginine => Guanidinoacetate. L-Arginine + Glycine <=> L-Ornithine + Guanidinoacetate (R00565, EC 2.1.4.1). Catalysed by glycine amidinotransferase: GATM (120508814).
2. Guanidinoacetate => Creatine. S-Adenosyl-L-methionine + Guanidinoacetate <=> S-Adenosyl-L-homocysteine + Creatine (R01883, EC 2.1.1.2). Catalysed by guanidinoacetate N-methyltransferase: GAMT (120513507).
3. Creatine => Phosphocreatine. ATP + Creatine <=> ADP + Phosphocreatine (R01881, EC 2.7.3.2). Catalysed by creatine kinase: CKMT2 (120496156), CKB (120503746), CKMT1A (120509013); creatine kinase M-type: 120496152, 120503060.
4. Phosphocreatine => Creatinine. Phosphocreatine <=> Creatinine + Orthophosphate (R07420). Non-enzymatic.

Betaine degradation, bacteria, betaine => pyruvate (module M00975, partly present):
1. Betaine => N,N-Dimethylglycine. Reaction R13016. No gene is listed for this step.
2. N,N-Dimethylglycine => Sarcosine. Reaction R01565 (DMGDH), as in step 2 of module M00974.
3. Sarcosine => Glycine. Sarcosine + H2O + Oxygen <=> Glycine + Formaldehyde + Hydrogen peroxide (R00610, EC 1.5.3.1). Catalysed by sarcosine oxidase / L-pipecolate oxidase: PIPOX (120507654).
4. Glycine <=> L-Serine. 5,10-Methylenetetrahydrofolate + Glycine + H2O <=> Tetrahydrofolate + L-Serine (R00945, EC 2.1.2.1). Catalysed by glycine hydroxymethyltransferase: SHMT2 (120499461), SHMT1 (120512943).
5. L-Serine => Pyruvate. L-Serine <=> Pyruvate + Ammonia (R00220, EC 4.3.1.17, 4.3.1.19). Catalysed by threonine dehydratase: 120510913; L-serine/L-threonine ammonia-lyase: SDSL (120510322).

Further reactions:
L-Threonine <=> Glycine. L-Threonine <=> Glycine + Acetaldehyde (R00751, EC 4.1.2.48). Catalysed by threonine aldolase: 120505620.
Glycine => Glyoxylate. Glycine + H2O + Oxygen <=> Glyoxylate + Ammonia + Hydrogen peroxide (R00366, EC 1.4.3.3). Catalysed by D-amino-acid oxidase: DAO (120509777).
Glycine <=> Sarcosine. S-Adenosyl-L-methionine + Glycine <=> S-Adenosyl-L-homocysteine + Sarcosine (R00367, EC 2.1.1.20). Catalysed by glycine N-methyltransferase: GNMT (120500924).
Glycine <=> L-2-Amino-3-oxobutanoic acid. Acetyl-CoA + Glycine <=> CoA + L-2-Amino-3-oxobutanoic acid (R00371, EC 2.3.1.29). Catalysed by glycine C-acetyltransferase: GCAT (120509963).
Aminoacetone => Methylglyoxal. Aminoacetone + H2O + Oxygen <=> Methylglyoxal + Ammonia + Hydrogen peroxide (R02529, EC 1.4.3.21, 1.4.3.4). Catalysed by monoamine oxidase: MAOB (120511852), 120511861; primary-amine oxidase: 120496609.
Glycine <=> Glyoxylate. Glycine + 2-Oxoglutarate <=> Glyoxylate + L-Glutamate (R00372, EC 2.6.1.44). Catalysed by alanine-glyoxylate transaminase / (R)-3-amino-2-methylpropionate-pyruvate transaminase: AGXT2 (120502503); alanine-glyoxylate transaminase / serine-glyoxylate transaminase / serine-pyruvate transaminase: AGXT (120511209).
Glycine => 5-Aminolevulinate. Succinyl-CoA + Glycine <=> 5-Aminolevulinate + CoA + CO2 (R00830, EC 2.3.1.37). Catalysed by 5-aminolevulinate synthase: ALAS1 (120495615).
Glycine <=> L-Allothreonine. L-Allothreonine <=> Glycine + Acetaldehyde (R06171, EC 4.1.2.48). Catalysed by threonine aldolase: 120505620.
L-Threonine => 2-Oxobutanoate. L-Threonine <=> 2-Oxobutanoate + Ammonia (R00996, EC 4.3.1.19). Catalysed by threonine dehydratase: 120510913; L-serine/L-threonine ammonia-lyase: SDSL.
L-Threonine => L-2-Amino-3-oxobutanoic acid. L-Threonine + NAD+ <=> L-2-Amino-3-oxobutanoic acid + NADH + H+ (R01465, EC 1.1.1.103). Catalysed by threonine 3-dehydrogenase: 120496816.
L-Serine <=> Hydroxypyruvate. L-Serine + Pyruvate <=> Hydroxypyruvate + L-Alanine (R00585, EC 2.6.1.51). Catalysed by alanine-glyoxylate transaminase / serine-glyoxylate transaminase / serine-pyruvate transaminase: AGXT.
L-Serine <=> Glycine. L-Serine + Glyoxylate <=> Hydroxypyruvate + Glycine (R00588, EC 2.6.1.45). Catalysed by alanine-glyoxylate transaminase / serine-glyoxylate transaminase / serine-pyruvate transaminase: AGXT.
L-Serine <=> D-Serine (R00589, EC 5.1.1.18). Catalysed by serine racemase: SRR (120507657).
D-Serine <=> Pyruvate. D-Serine <=> Pyruvate + Ammonia (R00221, EC 4.3.1.18). Catalysed by D-serine ammonia-lyase: 120510533.
L-Serine => L-Cysteine. L-Serine + Hydrogen sulfide <=> L-Cysteine + H2O (R00891, EC 4.2.1.22). Catalysed by cystathionine beta-synthase: 120511826, 120511828.
D-Glycerate <=> Hydroxypyruvate. D-Glycerate + NAD+ <=> Hydroxypyruvate + NADH + H+ (R01388, EC 1.1.1.81). Catalysed by glyoxylate/hydroxypyruvate reductase: GRHPR (120501765).
D-Glycerate <=> Hydroxypyruvate. D-Glycerate + NADP+ <=> Hydroxypyruvate + NADPH + H+ (R01392, EC 1.1.1.79, 1.1.1.81). Catalysed by glyoxylate/hydroxypyruvate reductase: GRHPR.
D-Glycerate => 2-Phospho-D-glycerate. D-Glycerate + ATP <=> 2-Phospho-D-glycerate + ADP (R08572, EC 2.7.1.165). Catalysed by glycerate 2-kinase: GLYCTK (120495682).
2-Phospho-D-glycerate <=> 3-Phospho-D-glycerate (R01518, EC 5.4.2.11). Catalysed by 2,3-bisphosphoglycerate-dependent phosphoglycerate mutase: PGAM1 (120502155); bisphosphoglycerate/phosphoglycerate mutase: BPGM (120501586).

Modules complete in this genome:
Serine biosynthesis, glycerate-3P => serine (M00020)
Cysteine biosynthesis, homocysteine + serine => cysteine (M00338)
Creatine pathway (M00047)
Betaine biosynthesis, choline => betaine (M00555)
Glycine cleavage system (M00621)
Betaine metabolism, animals, betaine => glycine (M00974)
